Butanoate metabolism in Roseomonas cervicalis ATCC 49957
Subsystem of AGORA2 Roseomonas cervicalis ATCC 49957, a genome-scale metabolic model of Roseomonas cervicalis ATCC 49957, version 2.01. It holds 10 reactions and 21 genes.

- (S)-2-Acetolactate + proton -> (R)-Acetoin + Carbon dioxide in the cytosol. acetolactate decarboxylase (EC 4.1.1.5), encoded by HMPREF0731_RS11095.
- (R)-Acetoin + Coenzyme A + Nicotinamide adenine dinucleotide <-> Acetaldehyde + Acetyl-CoA + proton + Nicotinamide adenine dinucleotide - reduced in the cytosol. acetoin dehydrogenase complex (EC 2.3.1.190), encoded by HMPREF0731_RS17405 and HMPREF0731_RS17395 and unknown gene and HMPREF0731_RS17400.
- proton + trans-Hex-2-enoyl-CoA + Nicotinamide adenine dinucleotide - reduced <-> Hexanoyl-CoA (n-C6:0CoA) + Nicotinamide adenine dinucleotide in the cytosol. acyl-CoA dehydrogenase (hexanoyl-CoA) (EC 1.3.8.1), encoded by HMPREF0731_RS12470.
- (R)-3-hydroxybutyrate + Nicotinamide adenine dinucleotide <-> Acetoacetate + proton + Nicotinamide adenine dinucleotide - reduced in the cytosol. (R)-3-Hydroxybutanoate:NAD+ oxidoreductase (EC 1.1.1.30), encoded by HMPREF0731_RS03700 or HMPREF0731_RS08645 or HMPREF0731_RS01910 or HMPREF0731_RS16040.
- Hydroxymethylglutaryl-CoA -> Acetoacetate + Acetyl-CoA in the cytosol. Hydroxymethylglutaryl-CoA lyase (EC 4.1.3.4), encoded by HMPREF0731_RS05220 or HMPREF0731_RS04930 or HMPREF0731_RS04935.
- D-Malate + Nicotinamide adenine dinucleotide -> Carbon dioxide + Nicotinamide adenine dinucleotide - reduced + Pyruvate in the cytosol. malate decarboxylating oxidoreductase (decarboxylating) (EC 1.1.1.83), encoded by (HMPREF0731_RS12565 or HMPREF0731_RS04895) and (HMPREF0731_RS04895 or HMPREF0731_RS12565).
- Acetoacetyl-CoA + proton + Nicotinamide adenine dinucleotide phosphate - reduced -> (S)-3-hydroxybutanoyl-CoA(4-) + Nicotinamide adenine dinucleotide phosphate in the cytosol. acetoacetyl-CoA reductase reversible, encoded by HMPREF0731_RS06875 or HMPREF0731_RS05530.
- (S)-3-hydroxybutanoyl-CoA(4-) <-> (R)-3-hydroxybutanoyl-CoA(4-) in the cytosol. (S)-3-Hydroxybutanoyl-coa[c] 3-epimerase (EC 5.1.2.3), encoded by HMPREF0731_RS14945.
- crotonoyl-CoA(4-) + proton + Nicotinamide adenine dinucleotide - reduced <-> Butanoyl-CoA + Nicotinamide adenine dinucleotide in the cytosol. acyl-CoA dehydrogenase (butanoyl-CoA) (EC 1.3.8.1), encoded by HMPREF0731_RS12470 or (HMPREF0731_RS01035 or HMPREF0731_RS17590 or HMPREF0731_RS12480).
- Butanoyl-CoA + Flavin adenine dinucleotide oxidized -> crotonoyl-CoA(4-) + Flavin adenine dinucleotide reduced in the cytosol. acyl-CoA dehydrogenase (butanoyl-CoA), encoded by HMPREF0731_RS10425.

Genes: HMPREF0731_RS14945, HMPREF0731_RS11095, HMPREF0731_RS12470, HMPREF0731_RS01035, HMPREF0731_RS17590, HMPREF0731_RS12480, HMPREF0731_RS10425, HMPREF0731_RS17405, HMPREF0731_RS17395, HMPREF0731_RS17400, HMPREF0731_RS03700, HMPREF0731_RS08645, HMPREF0731_RS01910, HMPREF0731_RS16040, HMPREF0731_RS05220, HMPREF0731_RS04930, HMPREF0731_RS04935, HMPREF0731_RS12565, HMPREF0731_RS04895, HMPREF0731_RS06875, HMPREF0731_RS05530